Choline degradation in Olsenella profusa F0195

Class: Amine and polyamine metabolism. Proteins placed by automatic annotation (unreviewed entries).

Member: choline trimethylamine-lyase (EC 4.3.99.4). Genes: cutC (HMPREF1316_0473, U2TK70)
  choline = trimethylamine + acetaldehyde [RHEA:35095]
Member. Genes: cutD (HMPREF1316_0472, U2T146)
  glycyl-[protein] + reduced [flavodoxin] + S-adenosyl-L-methionine = glycin-2-yl radical-[protein] + semiquinone [flavodoxin] + 5'-deoxyadenosine + L-methionine + H(+) [RHEA:61976]
